Organism: Nocardioides jejuensis. Proteins placed by automatic annotation (unreviewed entries).

Sub-pathway: D-glyceraldehyde 3-phosphate and beta-D-fructose 6-phosphate from D-ribose 5-phosphate and D-xylulose 5-phosphate (non-oxidative stage)
Step 2 of 3: transaldolase (EC 2.2.1.2). Genes: tal (EPD65_01710, A0A4R1CL70)
  D-sedoheptulose 7-phosphate + D-glyceraldehyde 3-phosphate = D-erythrose 4-phosphate + beta-D-fructose 6-phosphate [RHEA:17053]

Sub-pathway: D-ribulose 5-phosphate from D-glucose 6-phosphate (oxidative stage)
Step 1 of 3: glucose-6-phosphate dehydrogenase (NADP(+)) (EC 1.1.1.49); glucose-6-phosphate dehydrogenase [NAD(P)(+)] (EC 1.1.1.363). Genes: zwf (EPD65_08185, A0A4R1CE11), zwf (EPD65_11530, A0A4V2NXZ6)
  D-glucose 6-phosphate + NADP(+) = 6-phospho-D-glucono-1,5-lactone + NADPH + H(+) [RHEA:15841]
Step 2 of 3: 6-phosphogluconolactonase (EC 3.1.1.31). Genes: pgl (EPD65_01720, A0A4R1CHM2)
  6-phospho-D-glucono-1,5-lactone + H2O = 6-phospho-D-gluconate + H(+) [RHEA:12556]

Pathway: pentose phosphate pathway (carbohydrate degradation) in Nocardioides jejuensis.
